Cell Envelope Biosynthesis in Nitrosomonas halophila Nm1
Subsystem of EMBL GEMs Nitrosomonas halophila Nm1, a genome-scale metabolic model of Nitrosomonas halophila Nm1. It holds 108 reactions and 40 genes.
The model file names no subsystems; reactions are grouped by the subsystem or pathway that their identifiers have in BiGG, VMH, KEGG or MetaCyc, so a group may be only a fragment of its pathway.

reaction | equation | compartment | EC | gene rule | PMID
3-oxoacyl-[acyl-carrier-protein] reductase (n-C4:0) | Acetoacetyl-ACP + H+ + Nicotinamide adenine dinucleotide phosphate - reduced ⇌ (3R)-3-Hydroxyacyl-[acyl-carrier protein] + Nicotinamide adenine dinucleotide phosphate | cytosol | 1.1.1.100 | WP_090413222.1 or WP_090415076.1 | -
3-hydroxyacyl-[acyl-carrier-protein] dehydratase (n-C4:0) | (3R)-3-Hydroxyacyl-[acyl-carrier protein] → But-2-enoyl-[acyl-carrier protein] + H2O | cytosol | 4.2.1.58 | WP_090412698.1 | -
Enoyl-[acyl-carrier-protein] reductase (NADH) (n-C4:0) | But-2-enoyl-[acyl-carrier protein] + H+ + Nicotinamide adenine dinucleotide - reduced → Butyryl-ACP (n-C4:0ACP) + Nicotinamide adenine dinucleotide | cytosol | 2.3.1.- | WP_090412782.1 | -
3-oxoacyl-[acyl-carrier-protein] synthase (n-C6:0) | Butyryl-ACP (n-C4:0ACP) + H+ + Malonyl-[acyl-carrier protein] → 3-Oxohexanoyl-[acyl-carrier protein] + Acyl carrier protein + CO2 | cytosol | 2.3.1.86 | WP_090413201.1 or WP_090413205.1 | -
3-oxoacyl-[acyl-carrier-protein] reductase (n-C6:0) | 3-Oxohexanoyl-[acyl-carrier protein] + H+ + Nicotinamide adenine dinucleotide phosphate - reduced ⇌ (R)-3-Hydroxyhexanoyl-[acyl-carrier protein] + Nicotinamide adenine dinucleotide phosphate | cytosol | 2.3.1.86 | WP_090413222.1 or WP_090415076.1 | -
3-hydroxyacyl-[acyl-carrier-protein] dehydratase (n-C6:0) | (R)-3-Hydroxyhexanoyl-[acyl-carrier protein] → H2O + Trans-Hex-2-enoyl-[acyl-carrier protein] | cytosol | 4.2.1.59 | WP_090412698.1 | -
Enoyl-[acyl-carrier-protein] reductase (NADH) (n-C6:0) | H+ + Nicotinamide adenine dinucleotide - reduced + Trans-Hex-2-enoyl-[acyl-carrier protein] → Hexanoyl-ACP (n-C6:0ACP) + Nicotinamide adenine dinucleotide | cytosol | 2.3.1.- | WP_090412782.1 | -
3-oxoacyl-[acyl-carrier-protein] synthase (n-C8:0) | H+ + Hexanoyl-ACP (n-C6:0ACP) + Malonyl-[acyl-carrier protein] → 3-Oxooctanoyl-[acyl-carrier protein] + Acyl carrier protein + CO2 | cytosol | 2.3.1.86 | WP_090413201.1 or WP_090413205.1 | -
3-oxoacyl-[acyl-carrier-protein] reductase (n-C8:0) | 3-Oxooctanoyl-[acyl-carrier protein] + H+ + Nicotinamide adenine dinucleotide phosphate - reduced ⇌ (R)-3-Hydroxyoctanoyl-[acyl-carrier protein] + Nicotinamide adenine dinucleotide phosphate | cytosol | 2.3.1.86 | WP_090413222.1 or WP_090415076.1 | -
3-hydroxyacyl-[acyl-carrier-protein] dehydratase (n-C8:0) | (R)-3-Hydroxyoctanoyl-[acyl-carrier protein] → H2O + Trans-Oct-2-enoyl-[acyl-carrier protein] | cytosol | 4.2.1.59 | WP_090412698.1 | -
Enoyl-[acyl-carrier-protein] reductase (NADH) (n-C8:0) | H+ + Nicotinamide adenine dinucleotide - reduced + Trans-Oct-2-enoyl-[acyl-carrier protein] → Nicotinamide adenine dinucleotide + Octanoyl-ACP (n-C8:0ACP) | cytosol | 2.3.1.- | WP_090412782.1 | -
3-oxoacyl-[acyl-carrier-protein] synthase (n-C10:0) | H+ + Malonyl-[acyl-carrier protein] + Octanoyl-ACP (n-C8:0ACP) → 3-Oxodecanoyl-[acyl-carrier protein] + Acyl carrier protein + CO2 | cytosol | 2.3.1.86 | WP_090413201.1 or WP_090413205.1 | -
3-oxoacyl-[acyl-carrier-protein] reductase (n-C10:0) | 3-Oxodecanoyl-[acyl-carrier protein] + H+ + Nicotinamide adenine dinucleotide phosphate - reduced ⇌ (R)-3-Hydroxydecanoyl-[acyl-carrier protein] + Nicotinamide adenine dinucleotide phosphate | cytosol | 2.3.1.86 | WP_090413222.1 or WP_090415076.1 | -
3-hydroxyacyl-[acyl-carrier-protein] dehydratase (n-C10:0) | (R)-3-Hydroxydecanoyl-[acyl-carrier protein] → H2O + Trans-Dec-2-enoyl-[acyl-carrier protein] | cytosol | 4.2.1.59 | WP_090412698.1 | -
Enoyl-[acyl-carrier-protein] reductase (NADH) (n-C10:0) | H+ + Nicotinamide adenine dinucleotide - reduced + Trans-Dec-2-enoyl-[acyl-carrier protein] → Decanoyl-ACP (n-C10:0ACP) + Nicotinamide adenine dinucleotide | cytosol | 2.3.1.- | WP_090412782.1 | -
3-oxoacyl-[acyl-carrier-protein] synthase (n-C12:0) | Decanoyl-ACP (n-C10:0ACP) + H+ + Malonyl-[acyl-carrier protein] → 3-Oxododecanoyl-[acyl-carrier protein] + Acyl carrier protein + CO2 | cytosol | 2.3.1.86 | WP_090413201.1 or WP_090413205.1 | -
3-oxoacyl-[acyl-carrier-protein] reductase (n-C12:0) | 3-Oxododecanoyl-[acyl-carrier protein] + H+ + Nicotinamide adenine dinucleotide phosphate - reduced ⇌ (R)-3-Hydroxydodecanoyl-[acyl-carrier protein] + Nicotinamide adenine dinucleotide phosphate | cytosol | 2.3.1.86 | WP_090413222.1 or WP_090415076.1 | -
3-hydroxyacyl-[acyl-carrier-protein] dehydratase (n-C12:0) | (R)-3-Hydroxydodecanoyl-[acyl-carrier protein] → H2O + Trans-Dodec-2-enoyl-[acyl-carrier protein] | cytosol | 4.2.1.59 | WP_090412698.1 | -
Enoyl-[acyl-carrier-protein] reductase (NADH) (n-C12:0) | H+ + Nicotinamide adenine dinucleotide - reduced + Trans-Dodec-2-enoyl-[acyl-carrier protein] → Dodecanoyl-ACP (n-C12:0ACP) + Nicotinamide adenine dinucleotide | cytosol | 2.3.1.- | WP_090412782.1 | -
3-oxoacyl-[acyl-carrier-protein] synthase (n-C14:0) | Dodecanoyl-ACP (n-C12:0ACP) + H+ + Malonyl-[acyl-carrier protein] → 3-Oxotetradecanoyl-[acyl-carrier protein] + Acyl carrier protein + CO2 | cytosol | 2.3.1.86 | WP_090413201.1 or WP_090413205.1 | -
3-oxoacyl-[acyl-carrier-protein] reductase (n-C14:0) | 3-Oxotetradecanoyl-[acyl-carrier protein] + H+ + Nicotinamide adenine dinucleotide phosphate - reduced ⇌ (R)-3-Hydroxytetradecanoyl-[acyl-carrier protein] + Nicotinamide adenine dinucleotide phosphate | cytosol | 2.3.1.86 | WP_090413222.1 or WP_090415076.1 | -
3-hydroxyacyl-[acyl-carrier-protein] dehydratase (n-C14:0) | (R)-3-Hydroxytetradecanoyl-[acyl-carrier protein] → H2O + Trans-Tetradec-2-enoyl-[acyl-carrier protein] | cytosol | 4.2.1.59 | WP_090412698.1 | -
Enoyl-[acyl-carrier-protein] reductase (NADH) (n-C14:0) | H+ + Nicotinamide adenine dinucleotide - reduced + Trans-Tetradec-2-enoyl-[acyl-carrier protein] → Myristoyl-ACP (n-C14:0ACP) + Nicotinamide adenine dinucleotide | cytosol | 2.3.1.- | WP_090412782.1 | -
3-oxoacyl-[acyl-carrier-protein] synthase (n-C16:0) | H+ + Malonyl-[acyl-carrier protein] + Myristoyl-ACP (n-C14:0ACP) → 3-Oxohexadecanoyl-[acyl-carrier protein] + Acyl carrier protein + CO2 | cytosol | 2.3.1.86 | WP_090413201.1 or WP_090413205.1 | -
3-oxoacyl-[acyl-carrier-protein] reductase (n-C16:0) | 3-Oxohexadecanoyl-[acyl-carrier protein] + H+ + Nicotinamide adenine dinucleotide phosphate - reduced ⇌ R-3-hydroxypalmitoyl-[acyl-carrier protein] + Nicotinamide adenine dinucleotide phosphate | cytosol | 2.3.1.86 | WP_090413222.1 or WP_090415076.1 | -
3-hydroxyacyl-[acyl-carrier-protein] dehydratase (n-C16:0) | R-3-hydroxypalmitoyl-[acyl-carrier protein] → H2O + Trans-Hexadec-2-enoyl-[acyl-carrier protein] | cytosol | 4.2.1.59 | WP_090412698.1 | -
Enoyl-[acyl-carrier-protein] reductase (NADH) (n-C16:0) | H+ + Nicotinamide adenine dinucleotide - reduced + Trans-Hexadec-2-enoyl-[acyl-carrier protein] → Nicotinamide adenine dinucleotide + Palmitoyl-ACP (n-C16:0ACP) | cytosol | 1.3.1.9 | WP_090412782.1 | -
3-oxoacyl-[acyl-carrier-protein] synthase (n-C18:0) | H+ + Malonyl-[acyl-carrier protein] + Palmitoyl-ACP (n-C16:0ACP) → 3-Oxooctadecanoyl-[acyl-carrier protein] + Acyl carrier protein + CO2 | cytosol | 2.3.1.41 | WP_090413201.1 or WP_090413205.1 | -
3-oxoacyl-[acyl-carrier-protein] reductase (n-C18:0) | 3-Oxooctadecanoyl-[acyl-carrier protein] + H+ + Nicotinamide adenine dinucleotide phosphate - reduced ⇌ (R)-3-Hydroxyoctadecanoyl-[acyl-carrier protein] + Nicotinamide adenine dinucleotide phosphate | cytosol | 1.1.1.100 | WP_090413222.1 or WP_090415076.1 | -
3-hydroxyacyl-[acyl-carrier-protein] dehydratase (n-C18:0) | (R)-3-Hydroxyoctadecanoyl-[acyl-carrier protein] → H2O + Trans-octadec-2-enoyl-[acyl-carrier protein] | cytosol | 4.2.1.61 | WP_090412698.1 | -
Enoyl-[acyl-carrier-protein] reductase (NADH) (n-C18:0) | H+ + Nicotinamide adenine dinucleotide - reduced + Trans-octadec-2-enoyl-[acyl-carrier protein] → Nicotinamide adenine dinucleotide + Octadecanoyl-ACP (n-C18:0ACP) | cytosol | 1.3.1.9 | WP_090412782.1 | -
Enoyl-[acyl-carrier-protein] reductase (NADPH) (n-C18:0) | H+ + Nicotinamide adenine dinucleotide phosphate - reduced + Trans-octadec-2-enoyl-[acyl-carrier protein] → Nicotinamide adenine dinucleotide phosphate + Octadecanoyl-ACP (n-C18:0ACP) | cytosol | 1.3.1.10 | WP_090412782.1 | -
Acyl-[acyl-carrier-protein] synthetase (n-C14:0) | Acyl carrier protein + ATP + Tetradecanoate (n-C14:0) → AMP + Myristoyl-ACP (n-C14:0ACP) + Diphosphate | cytosol | 6.2.1.20 | WP_090415357.1 or WP_090415831.1 or WP_090415875.1 or (WP_090413219.1 and WP_090415875.1) | -
Acyl-[acyl-carrier-protein] synthetase  (n-C14:1) | Acyl carrier protein + ATP + Tetradecenoate (n-C14:1) → AMP + Diphosphate + Cis-tetradec-7-enoyl-[acyl-carrier protein] (n-C14:1) | cytosol | 6.2.1.20 | WP_090415357.1 or WP_090415831.1 or WP_090415875.1 or (WP_090413219.1 and WP_090415875.1) | -
3-oxoacyl-[acyl-carrier-protein] synthase (n-C16:1) | H+ + Malonyl-[acyl-carrier protein] + Cis-tetradec-7-enoyl-[acyl-carrier protein] (n-C14:1) → 3-oxo-cis-palm-9-eoyl-[acyl-carrier protein] + Acyl carrier protein + CO2 | cytosol | 2.3.1.41 | WP_090413201.1 or WP_090413205.1 | -
3-oxoacyl-[acyl-carrier-protein] reductase (n-C16:1) | 3-oxo-cis-palm-9-eoyl-[acyl-carrier protein] + H+ + Nicotinamide adenine dinucleotide phosphate - reduced → (R)-3-hydroxy-cis-palm-9-eoyl-[acyl-carrier protein] + Nicotinamide adenine dinucleotide phosphate | cytosol | 1.1.1.100 | WP_090413222.1 or WP_090415076.1 | -
3-hydroxyacyl-[acyl-carrier-protein] dehydratase (n-C16:1) | (R)-3-hydroxy-cis-palm-9-eoyl-[acyl-carrier protein] → H2O + Trans-3-cis-9-palmitoleoyl-[acyl-carrier protein] | cytosol | 4.2.1.61 | WP_090412698.1 | -
Enoyl-[acyl-carrier-protein] reductase (NADH) (n-C16:1) | H+ + Nicotinamide adenine dinucleotide - reduced + Trans-3-cis-9-palmitoleoyl-[acyl-carrier protein] → Cis-hexadec-9-enoyl-[acyl-carrier protein] (n-C16:1) + Nicotinamide adenine dinucleotide | cytosol | 1.3.1.9 | WP_090412782.1 | -
3-oxoacyl-[acyl-carrier-protein] synthase (n-C18:1) | H+ + Cis-hexadec-9-enoyl-[acyl-carrier protein] (n-C16:1) + Malonyl-[acyl-carrier protein] → 3-oxo-cis-vacc-11-enoyl-[acyl-carrier protein] + Acyl carrier protein + CO2 | cytosol | 2.3.1.179 | WP_090413201.1 or WP_090413205.1 | -
3-oxoacyl-[acyl-carrier-protein] reductase (n-C18:1) | 3-oxo-cis-vacc-11-enoyl-[acyl-carrier protein] + H+ + Nicotinamide adenine dinucleotide phosphate - reduced → (R)-3-hydroxy-cis-vacc-11-enoyl-[acyl-carrier protein] + Nicotinamide adenine dinucleotide phosphate | cytosol | 1.1.1.100 | WP_090413222.1 or WP_090415076.1 | -
3-hydroxyacyl-[acyl-carrier-protein] dehydratase (n-C18:1) | (R)-3-hydroxy-cis-vacc-11-enoyl-[acyl-carrier protein] → H2O + Trans-3-cis-11-vacceoyl-[acyl-carrier protein] | cytosol | 4.2.1.61 | WP_090412698.1 | -
Enoyl-[acyl-carrier-protein] reductase (NADH) (n-C18:1) | H+ + Nicotinamide adenine dinucleotide - reduced + Trans-3-cis-11-vacceoyl-[acyl-carrier protein] → Nicotinamide adenine dinucleotide + Cis-octadec-11-enoyl-[acyl-carrier protein] (n-C18:1) | cytosol | 1.3.1.9 | WP_090412782.1 | -
Enoyl-[acyl-carrier-protein] reductase (NADPH) (n-C18:1) | H+ + Nicotinamide adenine dinucleotide phosphate - reduced + Trans-3-cis-11-vacceoyl-[acyl-carrier protein] → Nicotinamide adenine dinucleotide phosphate + Cis-octadec-11-enoyl-[acyl-carrier protein] (n-C18:1) | cytosol | 1.3.1.10 | WP_090412782.1 | -
Acyl-[acyl-carrier-protein] synthetase  (n-C16:0) | Acyl carrier protein + ATP + Hexadecanoate (n-C16:0) → AMP + Palmitoyl-ACP (n-C16:0ACP) + Diphosphate | cytosol | 6.2.1.20 | WP_090415357.1 or WP_090415831.1 or WP_090415875.1 or (WP_090413219.1 and WP_090415875.1) | -
Acyl-[acyl-carrier-protein] synthetase  (n-C16:1) | Acyl carrier protein + ATP + Hexadecenoate (n-C16:1) → AMP + Cis-hexadec-9-enoyl-[acyl-carrier protein] (n-C16:1) + Diphosphate | cytosol | - | WP_090415357.1 or WP_090415831.1 or WP_090415875.1 or (WP_090413219.1 and WP_090415875.1) | -
Acyl-[acyl-carrier-protein] synthetase  (n-C18:1) | Acyl carrier protein + ATP + Octadecenoate (n-C18:1) → AMP + Cis-octadec-11-enoyl-[acyl-carrier protein] (n-C18:1) + Diphosphate | cytosol | - | WP_090415357.1 or WP_090415831.1 or WP_090415875.1 or (WP_090413219.1 and WP_090415875.1) | -
Acyl-[acyl-carrier-protein] synthetase  (n-C18:0) | Acyl carrier protein + ATP + Octadecanoate (n-C18:0) → AMP + Octadecanoyl-ACP (n-C18:0ACP) + Diphosphate | cytosol | 6.2.1.20 | WP_090415357.1 or WP_090415831.1 or (WP_090413219.1 and WP_090415875.1) | -
Acyl-[acyl-carrier-protein] synthetase  (n-C12:0) | Acyl carrier protein + ATP + Dodecanoate (n-C12:0) → AMP + Dodecanoyl-ACP (n-C12:0ACP) + Diphosphate | cytosol | 6.2.1. | WP_090415357.1 or WP_090415831.1 or (WP_090413219.1 and WP_090415875.1) | -
Acyl-[acyl-carrier-protein] synthetase  (n-C10:0) | Acyl carrier protein + ATP + Decanoate (n-C10:0) → AMP + Decanoyl-ACP (n-C10:0ACP) + Diphosphate | cytosol | 6.2.1.20 | WP_090415357.1 or WP_090415831.1 or (WP_090413219.1 and WP_090415875.1) | -
Fatty-acyl-ACP hydrolase | Decanoyl-ACP (n-C10:0ACP) + H2O → Acyl carrier protein + Decanoate (n-C10:0) + H+ | cytosol | 3.1.2.21 | - | -
Acyl-[acyl-carrier-protein] synthetase  (n-C8:0) | Acyl carrier protein + ATP + Octanoate (n-C8:0) → AMP + Octanoyl-ACP (n-C8:0ACP) + Diphosphate | cytosol | 6.2.1. | WP_090415357.1 or WP_090415831.1 or (WP_090413219.1 and WP_090415875.1) | -
Enoyl-[acyl-carrier-protein] reductase (NADPH) (n-C16:1) | H+ + Nicotinamide adenine dinucleotide phosphate - reduced + Trans-3-cis-9-palmitoleoyl-[acyl-carrier protein] → Cis-hexadec-9-enoyl-[acyl-carrier protein] (n-C16:1) + Nicotinamide adenine dinucleotide phosphate | cytosol | 1.3.1.10 | WP_090412782.1 | -
Enoyl-[acyl-carrier-protein] reductase (NADPH) (n-C16:0) | H+ + Nicotinamide adenine dinucleotide phosphate - reduced + Trans-Hexadec-2-enoyl-[acyl-carrier protein] → Nicotinamide adenine dinucleotide phosphate + Palmitoyl-ACP (n-C16:0ACP) | cytosol | 1.3.1.10 | WP_090412782.1 | -
Enoyl-[acyl-carrier-protein] reductase (NADPH) (n-C14:0) | H+ + Nicotinamide adenine dinucleotide phosphate - reduced + Trans-Tetradec-2-enoyl-[acyl-carrier protein] → Myristoyl-ACP (n-C14:0ACP) + Nicotinamide adenine dinucleotide phosphate | cytosol | 2.3.1.86 | WP_090412782.1 | -
Enoyl-[acyl-carrier-protein] reductase (NADPH) (n-C12:0) | H+ + Nicotinamide adenine dinucleotide phosphate - reduced + Trans-Dodec-2-enoyl-[acyl-carrier protein] → Dodecanoyl-ACP (n-C12:0ACP) + Nicotinamide adenine dinucleotide phosphate | cytosol | 2.3.1.86 | WP_090412782.1 | -
Enoyl-[acyl-carrier-protein] reductase (NADPH) (n-C10:0) | H+ + Nicotinamide adenine dinucleotide phosphate - reduced + Trans-Dec-2-enoyl-[acyl-carrier protein] → Decanoyl-ACP (n-C10:0ACP) + Nicotinamide adenine dinucleotide phosphate | cytosol | 2.3.1.86 | WP_090412782.1 | -
Trans-2-decenoyl-ACP isomerase | Trans-Dec-2-enoyl-[acyl-carrier protein] ⇌ Cis-dec-3-enoyl-[acyl-carrier protein] (n-C10:1) | cytosol | - | WP_090412698.1 | -
3-oxoacyl-[acyl-carrier-protein] synthase (n-C12:1) | Cis-dec-3-enoyl-[acyl-carrier protein] (n-C10:1) + H+ + Malonyl-[acyl-carrier protein] → 3-oxo-cis-dodec-5-enoyl-[acyl-carrier protein] + Acyl carrier protein + CO2 | cytosol | 2.3.1.41 | WP_090413201.1 or WP_090413205.1 | -
3-oxoacyl-[acyl-carrier-protein] reductase (n-C12:1) | 3-oxo-cis-dodec-5-enoyl-[acyl-carrier protein] + H+ + Nicotinamide adenine dinucleotide phosphate - reduced → (R)-3-hydroxy-cis-dodec-5-enoyl-[acyl-carrier protein] + Nicotinamide adenine dinucleotide phosphate | cytosol | 1.1.1.100 | WP_090413222.1 or WP_090415076.1 | -
3-hydroxyacyl-[acyl-carrier-protein] dehydratase (n-C12:1) | (R)-3-hydroxy-cis-dodec-5-enoyl-[acyl-carrier protein] → H2O + Trans-3-cis-5-dodecenoyl-[acyl-carrier protein] | cytosol | 4.2.1.61 | WP_090412698.1 | -
Enoyl-[acyl-carrier-protein] reductase (NADH) (n-C12:1) | H+ + Nicotinamide adenine dinucleotide - reduced + Trans-3-cis-5-dodecenoyl-[acyl-carrier protein] → Cis-dodec-5-enoyl-[acyl-carrier protein] (n-C12:1) + Nicotinamide adenine dinucleotide | cytosol | 1.3.1.9 | WP_090412782.1 | -
3-oxoacyl-[acyl-carrier-protein] synthase (n-C14:1) | Cis-dodec-5-enoyl-[acyl-carrier protein] (n-C12:1) + H+ + Malonyl-[acyl-carrier protein] → 3-oxo-cis-myristol-7-eoyl-[acyl-carrier protein] + Acyl carrier protein + CO2 | cytosol | 2.3.1.41 | WP_090413201.1 or WP_090413205.1 | -
3-oxoacyl-[acyl-carrier-protein] reductase (n-C14:1) | 3-oxo-cis-myristol-7-eoyl-[acyl-carrier protein] + H+ + Nicotinamide adenine dinucleotide phosphate - reduced → (R)-3-hydroxy-cis-myristol-7-eoyl-[acyl-carrier protein] + Nicotinamide adenine dinucleotide phosphate | cytosol | 1.1.1.100 | WP_090413222.1 or WP_090415076.1 | -
3-hydroxyacyl-[acyl-carrier-protein] dehydratase (n-C14:1) | (R)-3-hydroxy-cis-myristol-7-eoyl-[acyl-carrier protein] → H2O + Trans-3-cis-7-myristoleoyl-[acyl-carrier protein] | cytosol | 4.2.1.61 | WP_090412698.1 | -
Enoyl-[acyl-carrier-protein] reductase (NADH) (n-C14:1) | H+ + Nicotinamide adenine dinucleotide - reduced + Trans-3-cis-7-myristoleoyl-[acyl-carrier protein] → Nicotinamide adenine dinucleotide + Cis-tetradec-7-enoyl-[acyl-carrier protein] (n-C14:1) | cytosol | 1.3.1.9 | WP_090412782.1 | -
Enoyl-[acyl-carrier-protein] reductase (NADPH) (n-C14:1) | H+ + Nicotinamide adenine dinucleotide phosphate - reduced + Trans-3-cis-7-myristoleoyl-[acyl-carrier protein] → Nicotinamide adenine dinucleotide phosphate + Cis-tetradec-7-enoyl-[acyl-carrier protein] (n-C14:1) | cytosol | 1.3.1.10 | WP_090412782.1 | -
Enoyl-[acyl-carrier-protein] reductase (NADPH) (n-C12:1) | H+ + Nicotinamide adenine dinucleotide phosphate - reduced + Trans-3-cis-5-dodecenoyl-[acyl-carrier protein] → Cis-dodec-5-enoyl-[acyl-carrier protein] (n-C12:1) + Nicotinamide adenine dinucleotide phosphate | cytosol | 1.3.1.10 | WP_090412782.1 | -
Enoyl-[acyl-carrier-protein] reductase (NADPH) (n-C8:0) | H+ + Nicotinamide adenine dinucleotide phosphate - reduced + Trans-Oct-2-enoyl-[acyl-carrier protein] → Nicotinamide adenine dinucleotide phosphate + Octanoyl-ACP (n-C8:0ACP) | cytosol | 2.3.1.86 | WP_090412782.1 | -
Enoyl-[acyl-carrier-protein] reductase (NADPH) (n-C6:0) | H+ + Nicotinamide adenine dinucleotide phosphate - reduced + Trans-Hex-2-enoyl-[acyl-carrier protein] → Hexanoyl-ACP (n-C6:0ACP) + Nicotinamide adenine dinucleotide phosphate | cytosol | 2.3.1.86 | WP_090412782.1 | -
Enoyl-[acyl-carrier-protein] reductase (NADPH) (n-C4:0) | But-2-enoyl-[acyl-carrier protein] + H+ + Nicotinamide adenine dinucleotide phosphate - reduced → Butyryl-ACP (n-C4:0ACP) + Nicotinamide adenine dinucleotide phosphate | cytosol | 2.3.1.86 | WP_090412782.1 | -
D-alanine-D-alanine ligase (reversible) | 2 D-Alanine + ATP ⇌ ADP + D-Alanyl-D-alanine + H+ + Phosphate | cytosol | 6.3.2.4 | WP_090414877.1 | -
UDP-N-acetylmuramoyl-L-alanyl-D-glutamyl-meso-2,6-diaminopimeloyl-D-alanyl-D-alanine synthetase | D-Alanyl-D-alanine + ATP + UDP-N-acetylmuramoyl-L-alanyl-D-gamma-glutamyl-meso-2,6-diaminopimelate → ADP + H+ + Phosphate + UDP-N-acetylmuramoyl-L-alanyl-D-glutamyl-meso-2,6-diaminopimeloyl-D-alanyl-D-alanine | cytosol | 6.3.2.10 | WP_090414882.1 or WP_090415898.1 or WP_090415899.1 | -
Phospho-N-acetylmuramoyl-pentapeptide-transferase (meso-2,6-diaminopimelate) | Undecaprenyl phosphate + UDP-N-acetylmuramoyl-L-alanyl-D-glutamyl-meso-2,6-diaminopimeloyl-D-alanyl-D-alanine → Undecaprenyl-diphospho-N-acetylmuramoyl-L-alanyl-D-glutamyl-meso-2,6-diaminopimeloyl-D-alanyl-D-alanine + UMP | cytosol | 2.7.8.13 | WP_090414881.1 | -
UDP-N-acetylglucosamine-N-acetylmuramyl-(pentapeptide)pyrophosphoryl-undecaprenol N-acetylglucosamine transferase | UDP-N-acetyl-D-glucosamine + Undecaprenyl-diphospho-N-acetylmuramoyl-L-alanyl-D-glutamyl-meso-2,6-diaminopimeloyl-D-alanyl-D-alanine → H+ + Undecaprenyl-diphospho-N-acetylmuramoyl-(N-acetylglucosamine)-L-ala-D-glu-meso-2,6-diaminopimeloyl-D-ala-D-ala + UDP | cytosol | 2.4.1.227 | WP_090414891.1 | -
Fatty-acid-CoA thioesterase (hexadecanoate) | H2O + Palmitoyl-CoA (n-C16:0CoA) → Coenzyme A + H+ + Hexadecanoate (n-C16:0) | cytosol | 3.1.2.22 | WP_090415602.1 | -
Fatty-acid-CoA thioesterase (octanoate) | H2O + Octanoyl-CoA (n-C8:0CoA) → Coenzyme A + H+ + Octanoate (n-C8:0) | cytosol | - | - | -
Fatty-acid-CoA ligase (tetradecanoate transport via vectoral Co-A coupling) | ATP [cytosol] + Coenzyme A [cytosol] + H+ [periplasm] + Tetradecanoate (n-C14:0) [periplasm] → AMP [cytosol] + H+ [cytosol] + Diphosphate [cytosol] + Tetradecanoyl-CoA (n-C14:0CoA) [cytosol] | several | - | - | -
Fatty-acid-CoA thioesterase (tetradecanoate) | H2O + Tetradecanoyl-CoA (n-C14:0CoA) → Coenzyme A + H+ + Tetradecanoate (n-C14:0) | cytosol | 3.1.2.2 | WP_090415602.1 | -
Fatty-acid-CoA ligase (tetradecenoate transport via vectoral Co-A coupling) | ATP [cytosol] + Coenzyme A [cytosol] + H+ [periplasm] + Tetradecenoate (n-C14:1) [periplasm] → AMP [cytosol] + H+ [cytosol] + Diphosphate [cytosol] + Tetradecenoyl-CoA (n-C14:1CoA) [cytosol] | several | - | - | -
Fatty-acid-CoA ligase (hexadecenoate transport via vectoral Co-A coupling) | ATP [cytosol] + Coenzyme A [cytosol] + H+ [periplasm] + Hexadecenoate (n-C16:1) [periplasm] → AMP [cytosol] + H+ [cytosol] + Hexadecenoyl-CoA (n-C16:1CoA) [cytosol] + Diphosphate [cytosol] | several | - | - | -
Fatty-acid-CoA thioesterase (hexadecenoate) | H2O + Hexadecenoyl-CoA (n-C16:1CoA) → Coenzyme A + H+ + Hexadecenoate (n-C16:1) | cytosol | - | WP_090415602.1 | -
Glucosamine-1-phosphate N-acetyltransferase | Acetyl-CoA + D-Glucosamine 1-phosphate → N-Acetyl-D-glucosamine 1-phosphate + Coenzyme A + H+ | cytosol | 2.3.1.157 | WP_090414006.1 or WP_090414795.1 | -
UDP-N-acetylglucosamine diphosphorylase | N-Acetyl-D-glucosamine 1-phosphate + H+ + UTP → Diphosphate + UDP-N-acetyl-D-glucosamine | cytosol | 2.7.7.23 | WP_090414006.1 or WP_090414795.1 | -
UDP-N-acetylglucosamine 1-carboxyvinyltransferase | Phosphoenolpyruvate + UDP-N-acetyl-D-glucosamine → Phosphate + UDP-N-acetyl-3-O-(1-carboxyvinyl)-D-glucosamine | cytosol | 2.5.1.7 | WP_090414476.1 | -
UDP-N-acetylenolpyruvoylglucosamine reductase | H+ + Nicotinamide adenine dinucleotide phosphate - reduced + UDP-N-acetyl-3-O-(1-carboxyvinyl)-D-glucosamine → Nicotinamide adenine dinucleotide phosphate + UDP-N-acetylmuramate | cytosol | 1.3.1.98 | WP_090414890.1 | -
UDP-N-acetylmuramoyl-L-alanine synthetase | L-Alanine + ATP + UDP-N-acetylmuramate → ADP + H+ + Phosphate + UDP-N-acetylmuramoyl-L-alanine | cytosol | 6.3.2.8 | WP_090414878.1 | -
UDP-N-acetylmuramoyl-L-alanyl-D-glutamate synthetase | ATP + D-Glutamate + UDP-N-acetylmuramoyl-L-alanine → ADP + H+ + Phosphate + UDP-N-acetylmuramoyl-L-alanyl-D-glutamate | cytosol | 6.3.2.9 | WP_090414880.1 | -
UDP-N-acetylmuramoyl-L-alanyl-D-glutamyl-meso-2,6-diaminopimelate synthetase | Meso-2,6-Diaminoheptanedioate + ATP + UDP-N-acetylmuramoyl-L-alanyl-D-glutamate → ADP + H+ + Phosphate + UDP-N-acetylmuramoyl-L-alanyl-D-gamma-glutamyl-meso-2,6-diaminopimelate | cytosol | 6.3.2.13 | WP_090414883.1 | -
Alpha-D-glucose cytidylyltransferase | CTP + D-Glucose 1-phosphate + H+ ⇌ Diphosphate + CDP-glucose | cytosol | 2.7.7.33 | - | -
CDP glucose 4 6 dehydratase | CDP-glucose → H2O + CDP-4-dehydro-6-deoxy-D-glucose | cytosol | 4.2.1.45 | - | -
CDP 4 dehydro 6 deoxyglucose reductase | H+ + Nicotinamide adenine dinucleotide - reduced + CDP-4-dehydro-6-deoxy-D-glucose → H2O + Nicotinamide adenine dinucleotide + CDP-4-dehydro-3-6-dideoxy-D-glucose | cytosol | - | - | -
CDP abequose synthase | H+ + Nicotinamide adenine dinucleotide - reduced + CDP-4-dehydro-3-6-dideoxy-D-glucose → Nicotinamide adenine dinucleotide + CDP-abequose | cytosol | - | - | -
Abequosyl transferase | CDP-abequose + Undecaprenyl diphosphate galactose-rhamnose-mannose → CDP + H+ + Undecaprenyl diphosphate galactose-rhamnose-mannose-abequose | cytosol | - | - | -
O-antigen Acetyl-Transferase | Acetyl-CoA + Undecaprenyl diphosphate galactose-rhamnose-mannose-abequose → Coenzyme A + Undecaprenyl diphosphate galactose-rhamnose-mannose-abequose-acetyl | cytosol | - | - | -
Glucose-1-phosphate thymidylyltransferase | DTTP + D-Glucose 1-phosphate + H+ → DTDPglucose + Diphosphate | cytosol | 2.7.7.24 | WP_090411947.1 or WP_090414479.1 | -
DTDPglucose 4,6-dehydratase | DTDPglucose → DTDP-4-dehydro-6-deoxy-D-glucose + H2O | cytosol | 4.2.1.46 | WP_090413967.1 or WP_090415000.1 or WP_090415817.1 | -
DTDP-4-dehydrorhamnose 3,5-epimerase | DTDP-4-dehydro-6-deoxy-D-glucose → DTDP-4-dehydro-6-deoxy-L-mannose | cytosol | 5.1.3.13 | WP_090413815.1 | -
DTDP-4-dehydrorhamnose reductase | DTDP-4-dehydro-6-deoxy-L-mannose + H+ + Nicotinamide adenine dinucleotide phosphate - reduced → DTDP-L-rhamnose + Nicotinamide adenine dinucleotide phosphate | cytosol | 1.1.1.133 | WP_090413968.1 | -
Rhamnosyl transferase | DTDP-L-rhamnose + Undecaprenyl diphosphate galactose → DTDP + H+ + Undecaprenyl diphosphate galactose-rhamnose | cytosol | - | - | -
Mannosyl transferase | GDP-D-mannose + Undecaprenyl diphosphate galactose-rhamnose → GDP + H+ + Undecaprenyl diphosphate galactose-rhamnose-mannose | cytosol | - | - | -
UTP-glucose-1-phosphate uridylyltransferase (irreversible) | D-Glucose 1-phosphate + H+ + UTP → Diphosphate + UDPglucose | cytosol | 2.7.7.9 | WP_090414427.1 or WP_090415507.1 | -
Glutamine-fructose-6-phosphate transaminase | D-Fructose 6-phosphate + L-Glutamine → D-Glucosamine 6-phosphate + L-Glutamate | cytosol | 2.6.1.16 | WP_090414008.1 | -
Phosphoglucosamine mutase | D-Glucosamine 1-phosphate ⇌ D-Glucosamine 6-phosphate | cytosol | 5.4.2.10 | WP_090413855.1 | -
Myo-inositol 1-phosphatase | H2O + 1D-myo-Inositol 1-phosphate → Myo-Inositol + Phosphate | cytosol | 3.1.3.25 | WP_090413466.1 or WP_090413508.1 | -
Undecaprenyl-diphosphatase | H2O + Undecaprenyl diphosphate → H+ + Phosphate + Undecaprenyl phosphate | cytosol | - | WP_075149163.1 or WP_090413283.1 | -
Undecaprenol-phosphate galactosephosphotransferase | 2 H+ + Undecaprenyl phosphate + UDPgalactose → UMP + Undecaprenyl diphosphate galactose | cytosol | - | - | -
GDP-mannose phyrophosphatase | GDP-D-mannose + H2O → GMP + 2 H+ + D-Mannose 1-phosphate | cytosol | 3.6.1.21 | - | -
Mannose-1-phosphate guanylyltransferase (GDP) | GDP + H+ + D-Mannose 1-phosphate → GDP-D-mannose + Phosphate | cytosol | 2.7.7.22 | WP_090414340.1 or WP_090414795.1 | -

Genes: WP_090412698.1, WP_090413222.1, WP_090415076.1, WP_090413201.1, WP_090413205.1, WP_090415357.1, WP_090415831.1, WP_090415875.1, WP_090413219.1, WP_090414877.1, WP_090412782.1, WP_090415602.1, WP_090414006.1, WP_090414795.1, WP_090411947.1, WP_090414479.1, WP_090414427.1, WP_090415507.1, WP_090414008.1, WP_090414340.1, WP_090413466.1, WP_090413508.1, WP_090414881.1, WP_090413855.1, WP_090413815.1, WP_090413968.1, WP_090413967.1, WP_090415000.1, WP_090415817.1, WP_090414883.1, WP_090414476.1, WP_090414891.1, WP_090414880.1, WP_090414878.1, WP_090414890.1, WP_075149163.1, WP_090413283.1, WP_090414882.1, WP_090415898.1, WP_090415899.1